Organism: Trifolium pratense
Source: MapMan bin assignment (PLAZA 5.0)

Subgroup 1 (135):
TPR.G10187, TPR.G1036, TPR.G10439, TPR.G10667, TPR.G10739, TPR.G10759, TPR.G11119, TPR.G1128, TPR.G11524, TPR.G11826, TPR.G12194, TPR.G12279, TPR.G12646, TPR.G12765, TPR.G12980, TPR.G13006, TPR.G13130, TPR.G1374, TPR.G14318, TPR.G14323, TPR.G14638, TPR.G14732, TPR.G14870, TPR.G15175, TPR.G15224,
TPR.G1534, TPR.G16370, TPR.G1640, TPR.G16408, TPR.G16840, TPR.G17614, TPR.G17709, TPR.G17716, TPR.G18075, TPR.G18557, TPR.G19321, TPR.G19770, TPR.G20036, TPR.G20235, TPR.G20273, TPR.G20701, TPR.G21009, TPR.G21167, TPR.G21412, TPR.G21481, TPR.G21648, TPR.G21992, TPR.G22021, TPR.G22828, TPR.G23282,
TPR.G23297, TPR.G23897, TPR.G23999, TPR.G24919, TPR.G24946, TPR.G25173, TPR.G25322, TPR.G26075, TPR.G26869, TPR.G26923, TPR.G27785, TPR.G27855, TPR.G28037, TPR.G28191, TPR.G28377, TPR.G28635, TPR.G28637, TPR.G29251, TPR.G29523, TPR.G30073, TPR.G30076, TPR.G30080, TPR.G30081, TPR.G30195, TPR.G3033,
TPR.G30408, TPR.G30864, TPR.G31342, TPR.G3174, TPR.G31755, TPR.G31969, TPR.G32500, TPR.G32526, TPR.G32594, TPR.G33259, TPR.G33553, TPR.G33604, TPR.G33748, TPR.G33796, TPR.G33915, TPR.G34085, TPR.G34092, TPR.G34308, TPR.G34525, TPR.G3458, TPR.G3460, TPR.G3465, TPR.G34706, TPR.G3473, TPR.G34904,
TPR.G3494, TPR.G35419, TPR.G36792, TPR.G3723, TPR.G37453, TPR.G37462, TPR.G37618, TPR.G37638, TPR.G37808, TPR.G37854, TPR.G38042, TPR.G38427, TPR.G38468, TPR.G39177, TPR.G39187, TPR.G4084, TPR.G4146, TPR.G4417, TPR.G4845, TPR.G4995, TPR.G6159, TPR.G6531, TPR.G6644, TPR.G6716, TPR.G6848,
TPR.G6956, TPR.G7829, TPR.G8101, TPR.G8267, TPR.G8378, TPR.G8717, TPR.G8814, TPR.G9073, TPR.G9260, TPR.G9448

Subgroup 2 (50):
TPR.G12354, TPR.G12479, TPR.G13279, TPR.G13739, TPR.G1420, TPR.G14260, TPR.G14618, TPR.G1573, TPR.G16076, TPR.G16805, TPR.G18792, TPR.G18977, TPR.G19136, TPR.G19141, TPR.G20509, TPR.G21424, TPR.G2182, TPR.G22286, TPR.G23167, TPR.G24053, TPR.G24099, TPR.G24265, TPR.G2458, TPR.G24800, TPR.G25467,
TPR.G26284, TPR.G26316, TPR.G26754, TPR.G27450, TPR.G29808, TPR.G3091, TPR.G31973, TPR.G33950, TPR.G34621, TPR.G35497, TPR.G3583, TPR.G35908, TPR.G35931, TPR.G37318, TPR.G37677, TPR.G38188, TPR.G38375, TPR.G39769, TPR.G4045, TPR.G4203, TPR.G6339, TPR.G6559, TPR.G6611, TPR.G7548, TPR.G8060

Subgroup 3 (36):
TPR.G10493 TPR.G10496 TPR.G11354 TPR.G13233 TPR.G13235 TPR.G14855 TPR.G15731 TPR.G18700 TPR.G19197 TPR.G19428 TPR.G21330 TPR.G22373 TPR.G23671 TPR.G24146 TPR.G24148 TPR.G24149 TPR.G24407 TPR.G2485 TPR.G26641 TPR.G26659 TPR.G26756 TPR.G27537 TPR.G3355 TPR.G34041 TPR.G37738
TPR.G38347 TPR.G39163 TPR.G4561 TPR.G6078 TPR.G6385 TPR.G6993 TPR.G7027 TPR.G8426 TPR.G9350 TPR.G9394 TPR.G990

Subgroup 4 (7):
TPR.G24076, TPR.G26665, TPR.G28156, TPR.G33531, TPR.G35666, TPR.G39688, TPR.G4678

MapMan bin: RNA biosynthesis > transcriptional regulation > MYB  transcription factor superfamily
Identifier: 15.5.2
Parent bin: RNA biosynthesis > transcriptional regulation
Child terms with annotated genes: RNA biosynthesis > transcriptional regulation > MYB  transcription factor superfamily > transcription factor (MYB) (135); RNA biosynthesis > transcriptional regulation > MYB  transcription factor superfamily > transcription factor (MYB-related) (50); RNA biosynthesis > transcriptional regulation > MYB  transcription factor superfamily > transcription factor (GARP) (36); RNA biosynthesis > transcriptional regulation > MYB  transcription factor superfamily > transcription factor (REVEILLE) (7)
